Pathway: Butanoate metabolism - Bubalus kerabau (carabao)
KEGG pathway bke00650
Organism: Bubalus kerabau (carabao) (Eukaryotes > Animals > Mammals > Artiodactyla)
Genes are placed on KEGG's reference pathway by orthology. The organism may not use every step.
Only part of this genome's gene assignments is listed here.
Class: Metabolism > Carbohydrate metabolism

GABA (gamma-Aminobutyrate) shunt (module M00027, complete in this genome)
(1) L-Glutamate => 4-Aminobutanoate. L-Glutamate <=> 4-Aminobutanoate + CO2 (R00261, EC 4.1.1.15). Catalysed by glutamate decarboxylase: GAD2 (129626225), 129636047, GAD1 (129646314).
(2) 4-Aminobutanoate <=> Succinate semialdehyde. 4-Aminobutanoate + 2-Oxoglutarate <=> Succinate semialdehyde + L-Glutamate (R01648, EC 2.6.1.19). Catalysed by 4-aminobutyrate aminotransferase / (S)-3-amino-2-methylpropionate transaminase: ABAT (129637934).
(3) Succinate semialdehyde => Succinate. Succinate semialdehyde + NAD+ + H2O <=> Succinate + NADH + H+ (R00713, EC 1.2.1.24). Catalysed by succinate-semialdehyde dehydrogenase: ALDH5A1 (129645517).

Ketone body biosynthesis, acetyl-CoA => acetoacetate/3-hydroxybutyrate/acetone (module M00088, partly present)
(1) Acetyl-CoA <=> Acetoacetyl-CoA. 2 Acetyl-CoA <=> CoA + Acetoacetyl-CoA (R00238, EC 2.3.1.9). Catalysed by acetyl-CoA C-acetyltransferase: ACAT2 (129620227), ACAT1 (129628376).
(2) Acetoacetyl-CoA + Acetyl-CoA => (S)-3-Hydroxy-3-methylglutaryl-CoA. (S)-3-Hydroxy-3-methylglutaryl-CoA + CoA <=> Acetyl-CoA + H2O + Acetoacetyl-CoA (R01978, EC 2.3.3.10). Catalysed by hydroxymethylglutaryl-CoA synthase: HMGCS1 (129632764), HMGCS2 (129656077).
(3) (S)-3-Hydroxy-3-methylglutaryl-CoA => Acetoacetate + Acetyl-CoA. (S)-3-Hydroxy-3-methylglutaryl-CoA <=> Acetyl-CoA + Acetoacetate (R01360, EC 4.1.3.4). Catalysed by hydroxymethylglutaryl-CoA lyase: HMGCLL1 (129646085), HMGCL (129647057).
(4) Acetoacetate <=> (R)-3-Hydroxybutanoate. (R)-3-Hydroxybutanoate + NAD+ <=> Acetoacetate + NADH + H+ (R01361, EC 1.1.1.30). Catalysed by 3-hydroxybutyrate dehydrogenase: BDH1 (129643687).
(5) From the product of step 3: Acetoacetate => Acetone. Reaction R01366.

Further reactions
Acetoacetate => Acetoacetyl-CoA. ATP + Acetoacetate + CoA <=> AMP + Diphosphate + Acetoacetyl-CoA (R01357, EC 6.2.1.16). Catalysed by acetoacetyl-CoA synthetase: AACS (129629708).
Butanoyl-CoA => Crotonoyl-CoA. Butanoyl-CoA + FAD <=> FADH2 + Crotonoyl-CoA (R01175, EC 1.3.8.1). Catalysed by butyryl-CoA dehydrogenase: ACADS (129630186).
Butanoic acid => Butanoyl-CoA. ATP + Butanoic acid + CoA <=> AMP + Diphosphate + Butanoyl-CoA (R01176, EC 6.2.1.2). Catalysed by medium-chain acyl-CoA synthetase: 129637279; medium-chain acyl-CoA ligase / lipoate-activating enzyme: ACSM1 (129637415).
Crotonoyl-CoA <=> (S)-3-Hydroxybutanoyl-CoA. (S)-3-Hydroxybutanoyl-CoA <=> Crotonoyl-CoA + H2O (R03026, EC 4.2.1.17). Catalysed by enoyl-CoA hydratase: ECHS1 (129636691); enoyl-CoA hydratase / 3-hydroxyacyl-CoA dehydrogenase / 3,2-trans-enoyl-CoA isomerase: EHHADH (129643770); enoyl-CoA hydratase / long-chain 3-hydroxyacyl-CoA dehydrogenase: HADHA (129623377).
(S)-3-Hydroxybutanoyl-CoA <=> Acetoacetyl-CoA. (S)-3-Hydroxybutanoyl-CoA + NAD+ <=> Acetoacetyl-CoA + NADH + H+ (R01975, EC 1.1.1.35). Catalysed by 3-hydroxyacyl-CoA dehydrogenase: HADH (129657583); enoyl-CoA hydratase / 3-hydroxyacyl-CoA dehydrogenase / 3,2-trans-enoyl-CoA isomerase: EHHADH.
2-Oxoglutarate => 2-Hydroxyglutarate. 2-Hydroxyglutarate + FAD <=> 2-Oxoglutarate + FADH2 (R03534, EC 1.1.99.2). Catalysed by 2-hydroxyglutarate dehydrogenase: L2HGDH (129621310).

Modules complete in this genome
GABA (gamma-Aminobutyrate) shunt (M00027)
